Glutathione metabolism in Adhaeribacter radiodurans

Class: Sulfur metabolism. Proteins placed by automatic annotation (unreviewed entries).

Member: gamma-glutamyltransferase (EC 2.3.2.2); glutathione gamma-glutamate hydrolase (EC 3.4.19.13). Genes: ggt (HUW48_06225, A0A7L7L4D6)
  an N-terminal (5-L-glutamyl)-[peptide] + an alpha-amino acid = 5-L-glutamyl amino acid + an N-terminal L-alpha-aminoacyl-[peptide] [RHEA:23904]
  glutathione + H2O = L-cysteinylglycine + L-glutamate [RHEA:28807]
  an S-substituted glutathione + H2O = an S-substituted L-cysteinylglycine + L-glutamate [RHEA:59468]
